# Solute transport > primary active transport > ABC superfamily

Organism: Chenopodium quinoa
Source: MapMan bin assignment (PLAZA 5.0)

Solute transport > primary active transport > ABC superfamily > ABC1 family (87):
AUR62007660 AUR62008296 AUR62010792 AUR62010913 AUR62013807 AUR62016039 AUR62018333 AUR62018336 AUR62018337 AUR62021061 AUR62021062 AUR62021413 AUR62023350 AUR62023351 AUR62023918 AUR62024498 AUR62027001 AUR62029945 AUR62030546 AUR62030841 AUR62031058 AUR62031059 AUR62031471 AUR62031472 AUR62034389
AUR62036484 AUR62037027 AUR62037539 AUR62039414 AUR62040559 AUR62042509 AUR62043005 LOC110683752 LOC110686256 LOC110689699 LOC110689971 LOC110693917 LOC110693920 LOC110693925 LOC110694020 LOC110694370 LOC110696646 LOC110697519 LOC110698484 LOC110698686 LOC110698687 LOC110700473 LOC110700790 LOC110703275 LOC110703276
LOC110704359 LOC110704402 LOC110705066 LOC110706009 LOC110707327 LOC110709334 LOC110710278 LOC110710401 LOC110712377 LOC110712440 LOC110714235 LOC110716773 LOC110717047 LOC110718154 LOC110721128 LOC110722212 LOC110722638 LOC110726308 LOC110727888 LOC110727889 LOC110728027 LOC110728813 LOC110729522 LOC110729523 LOC110729524
LOC110729580 LOC110729719 LOC110730158 LOC110730412 LOC110731673 LOC110732566 LOC110734178 LOC110734736 LOC110738178 LOC110739226 LOC110739227 LOC110739436

Solute transport > primary active transport > ABC superfamily > ABC2 family (82):
AUR62028587 LOC110681663 LOC110698721 AUR62042669 AUR62022200 LOC110694249 AUR62006540 LOC110725811 AUR62042668 LOC110729100 LOC110706741 LOC110726490 AUR62008378 AUR62010159 LOC110683754 AUR62035671 LOC110684035 AUR62019328 LOC110726489 LOC110684579 LOC110700561 AUR62010471 AUR62024863 LOC110736293 LOC110711863
LOC110736558 LOC110699164 LOC110688399 LOC110737752 AUR62024849 LOC110713974 AUR62001983 LOC110720243 LOC110731679 AUR62020747 LOC110709181 AUR62024221 LOC110681988 AUR62017899 LOC110711946 LOC110729861 LOC110703309 AUR62036105 LOC110713890 LOC110682235 AUR62033542 LOC110712126 LOC110739863 LOC110697722 AUR62011042
LOC110729170 LOC110688862 LOC110729353 AUR62030428 AUR62024461 AUR62041980 LOC110695412 LOC110693233 LOC110730927 LOC110683453 AUR62032359 LOC110689801 AUR62034223 LOC110685977 AUR62032370 AUR62011049 LOC110695413 AUR62021722 LOC110700557 AUR62033543 LOC110695405 LOC110699957 AUR62006804 AUR62008377 AUR62041004
LOC110688578 LOC110729419 AUR62021720 AUR62014891 LOC110707297 LOC110692403 LOC110725241

Identifier: 24.1.3
Parent bin: Solute transport > primary active transport
Child terms with annotated genes: Solute transport > primary active transport > ABC superfamily > ABC1 family (87); Solute transport > primary active transport > ABC superfamily > ABC2 family (82)
